Pathway: beta-Lactam resistance - Bifidobacterium pullorum subsp. gallinarum
KEGG pathway bgx01501
Organism: Bifidobacterium pullorum subsp. gallinarum (Prokaryotes > Bacteria > Actinomycetota > Bifidobacterium)
The steps and any description are KEGG's general ones. This genome's genes are matched to them by orthology.
Class: Human Diseases > Drug resistance: antimicrobial

The beta-lactam antibiotics are the most widely used group of antibiotics, which exert their effect by interfering with the structural crosslinking of peptidoglycans in bacterial cell walls. Over the past decades, a rapid increase in the number of beta-lactam-resistant clinical isolates is observed. Bacterial resistance to beta-lactam antibiotics can be achieved by any of the following strategies: producing inactivating enzymes called beta-lactamases, altering the beta-lactam targets of penicillin-binding proteins (PBPs), reducing transport of beta-lactams into the periplasmic space via changes in porins, and using the mechanisms for exclusion of beta-lactams by way of efflux pumps. Resistance may result from intrinsic properties of organisms, through gene mutations, and through plasmid- and transposon-specified genes.

[Interactions and regulation (reference wiring, genes placed by orthology)]
- ESN35_02330 [penP] inhibits beta-Lactam antibiotics.
- beta-Lactam antibiotics inhibits ESN35_03015 [ftsI].
- beta-Lactam antibiotics indirectly activates ESN35_03675 [oppA] group (ESN35_03675 [oppA], ESN35_03690 [oppA], ESN35_03695 [oppB], ESN35_03700 [oppC], ESN35_03705 [oppF]).
- ESN35_03675 [oppA] group indirectly activates ESN35_04255 [nagZ].

[Genes]
- ESN35_04255: glycoside hydrolase family 3 protein [K01207; EC 3.2.1.52]
- ESN35_03675: ABC transporter substrate-binding protein [K15580]
- ESN35_03690: ABC transporter substrate-binding protein [K15580]
- ESN35_03695: ABC transporter permease [K15581]
- ESN35_03700: ABC transporter permease [K15582]
- ESN35_03705: ABC transporter ATP-binding protein [K10823]
- ESN35_02330: serine hydrolase [K17836; EC 3.5.2.6]
- ESN35_03015: penicillin-binding protein 2 [K03587; EC 3.4.16.4]
